Organism: Adhaeribacter swui. Proteins placed by automatic annotation (unreviewed entries).

Member: ethanolamine ammonia-lyase (EC 4.3.1.7). Genes: eutC (HUW51_22125, A0A7G7GDP9), eutB (HUW51_22130, A0A7G7GDQ0)
  ethanolamine = acetaldehyde + NH4(+) [RHEA:15313]

Pathway: ethanolamine degradation (amine and polyamine degradation) in Adhaeribacter swui.
